Peptidoglycan biosynthesis in Micromonospora eburnea

Class: Cell wall biogenesis. Proteins placed by automatic annotation (unreviewed entries).

Member: D-alanine--D-alanine ligase (EC 6.3.2.4). Genes: ddl (GA0070604_1270, A0A1C6TXL4), ddl (GA0070604_2960, A0A1C6UJN7), ddl (GA0070604_6272, A0A1C6VPU4)
  2 D-alanine + ATP = D-alanyl-D-alanine + ADP + phosphate + H(+) [RHEA:11224]
Member: UDP-N-acetylmuramate dehydrogenase (EC 1.3.1.98). Genes: murB (GA0070604_5822, A0A1C6VKN7)
  UDP-N-acetyl-alpha-D-muramate + NADP(+) = UDP-N-acetyl-3-O-(1-carboxyvinyl)-alpha-D-glucosamine + NADPH + H(+) [RHEA:12248]
Member: UDP-N-acetylglucosamine 1-carboxyvinyltransferase (EC 2.5.1.7). Genes: murA (GA0070604_4699, A0A1C6V7C9), murA (GA0070604_5268, A0A1C6VEJ4)
  phosphoenolpyruvate + UDP-N-acetyl-alpha-D-glucosamine = UDP-N-acetyl-3-O-(1-carboxyvinyl)-alpha-D-glucosamine + phosphate [RHEA:18681]
Member: UDP-N-acetylmuramate--L-alanine ligase (EC 6.3.2.8). Genes: murC (GA0070604_4593, A0A1C6V611)
  UDP-N-acetyl-alpha-D-muramate + L-alanine + ATP = UDP-N-acetyl-alpha-D-muramoyl-L-alanine + ADP + phosphate + H(+) [RHEA:23372]
Member: UDP-N-acetylmuramoyl-L-alanyl-D-glutamate--2,6-diaminopimelate ligase (EC 6.3.2.13). Genes: murE (GA0070604_4598, A0A1C6V6P5)
  UDP-N-acetyl-alpha-D-muramoyl-L-alanyl-D-glutamate + meso-2,6-diaminopimelate + ATP = UDP-N-acetyl-alpha-D-muramoyl-L-alanyl-gamma-D-glutamyl-meso-2,6-diaminopimelate + ADP + phosphate + H(+) [RHEA:23676]
Member: UDP-N-acetylmuramoyl-tripeptide--D-alanyl-D-alanine ligase (EC 6.3.2.10). Genes: murF (GA0070604_4597, A0A1C6V630)
  D-alanyl-D-alanine + UDP-N-acetyl-alpha-D-muramoyl-L-alanyl-gamma-D-glutamyl-meso-2,6-diaminopimelate + ATP = UDP-N-acetyl-alpha-D-muramoyl-L-alanyl-gamma-D-glutamyl-meso-2,6-diaminopimeloyl-D-alanyl-D-alanine + ADP + phosphate + H(+) [RHEA:28374]
Member: phospho-N-acetylmuramoyl-pentapeptide-transferase (EC 2.7.8.13). Genes: mraY (GA0070604_4596, A0A1C6V6N5)
  UDP-N-acetyl-alpha-D-muramoyl-L-alanyl-gamma-D-glutamyl-meso-2,6-diaminopimeloyl-D-alanyl-D-alanine + di-trans,octa-cis-undecaprenyl phosphate = di-trans,octa-cis-undecaprenyl diphospho-N-acetyl-alpha-D-muramoyl-L-alanyl-D-glutamyl-meso-2,6-diaminopimeloyl-D-alanyl-D-alanine + UMP [RHEA:28386]
Member: undecaprenyldiphospho-muramoylpentapeptide beta-N-acetylglucosaminyltransferase (EC 2.4.1.227). Genes: murG (GA0070604_2961, A0A1C6UJZ8), murG (GA0070604_4594, A0A1C6V6M6)
  di-trans,octa-cis-undecaprenyl diphospho-N-acetyl-alpha-D-muramoyl-L-alanyl-D-glutamyl-meso-2,6-diaminopimeloyl-D-alanyl-D-alanine + UDP-N-acetyl-alpha-D-glucosamine = di-trans,octa-cis-undecaprenyl diphospho-[N-acetyl-alpha-D-glucosaminyl-(1->4)]-N-acetyl-alpha-D-muramoyl-L-alanyl-D-glutamyl-meso-2,6-diaminopimeloyl-D-alanyl-D-alanine + UDP + H(+) [RHEA:31227]
Member: lipid II isoglutaminyl synthase (glutamine-hydrolyzing) (EC 6.3.5.13); glutaminase (EC 3.5.1.2). Genes: gatD (GA0070604_4604, A0A1C6V6Z3)
  beta-D-GlcNAc-(1->4)-Mur2Ac(oyl-L-Ala-gamma-D-Glu-L-Lys-D-Ala-D-Ala)-di-trans,octa-cis-undecaprenyl diphosphate + L-glutamine + ATP + H2O = beta-D-GlcNAc-(1->4)-Mur2Ac(oyl-L-Ala-D-isoglutaminyl-L-Lys-D-Ala-D-Ala)-di-trans,octa-cis-undecaprenyl diphosphate + L-glutamate + ADP + phosphate + H(+) [RHEA:57928]
  L-glutamine + H2O = L-glutamate + NH4(+) [RHEA:15889]
Member: lipid II isoglutaminyl synthase (glutamine-hydrolyzing) (EC 6.3.5.13). Genes: murT (GA0070604_4603, A0A1C6V641)
  beta-D-GlcNAc-(1->4)-Mur2Ac(oyl-L-Ala-gamma-D-Glu-L-Lys-D-Ala-D-Ala)-di-trans,octa-cis-undecaprenyl diphosphate + L-glutamine + ATP + H2O = beta-D-GlcNAc-(1->4)-Mur2Ac(oyl-L-Ala-D-isoglutaminyl-L-Lys-D-Ala-D-Ala)-di-trans,octa-cis-undecaprenyl diphosphate + L-glutamate + ADP + phosphate + H(+) [RHEA:57928]
  beta-D-GlcNAc-(1->4)-Mur2Ac(oyl-L-Ala-gamma-D-Glu-L-Lys-D-Ala-D-Ala)-di-trans,octa-cis-undecaprenyl diphosphate + ATP = beta-D-GlcNAc-(1->4)-Mur2Ac(oyl-L-Ala-gamma-D-O-P-Glu-L-Lys-D-Ala-D-Ala)-di-trans,octa-cis-undecaprenyl diphosphate + ADP [RHEA:59488]
  beta-D-GlcNAc-(1->4)-Mur2Ac(oyl-L-Ala-gamma-D-O-P-Glu-L-Lys-D-Ala-D-Ala)-di-trans,octa-cis-undecaprenyl diphosphate + NH4(+) = beta-D-GlcNAc-(1->4)-Mur2Ac(oyl-L-Ala-D-isoglutaminyl-L-Lys-D-Ala-D-Ala)-di-trans,octa-cis-undecaprenyl diphosphate + phosphate + H(+) [RHEA:57932]
Member: UDP-N-acetyl-alpha-D-muramoyl-L-alanyl-L-glutamate epimerase (EC 5.1.1.23). Genes: murL (GA0070604_4364, A0A1C6V369)
  UDP-N-acetyl-alpha-D-muramoyl-L-alanyl-L-glutamate + ATP + H2O = UDP-N-acetyl-alpha-D-muramoyl-L-alanyl-D-glutamate + AMP + diphosphate + H(+) [RHEA:58812]
Member: UDP-N-acetylmuramoyl-L-alanine--L-glutamate ligase (EC 6.3.2.53). Genes: murD2 (GA0070604_4363, A0A1C6V322)
  UDP-N-acetyl-alpha-D-muramoyl-L-alanine + L-glutamate + ATP = UDP-N-acetyl-alpha-D-muramoyl-L-alanyl-L-glutamate + ADP + phosphate + H(+) [RHEA:58816]
Other members. Genes: GA0070604_0407 (A0A1C6TRP1), GA0070604_1158 (A0A1C6TVY0), GA0070604_1157 (A0A1C6TW41), GA0070604_2539 (A0A1C6UEM2), GA0070604_3362 (A0A1C6UQ79), GA0070604_3494 (A0A1C6USR4), GA0070604_4870 (A0A1C6V9P3)
